A KEGG organism pathway
Organism: Apaloderma vittatum (bar-tailed trogon) (Eukaryotes > Animals > Birds > other Telluraves)
The steps and any description are KEGG's general ones. This genome's genes are matched to them by orthology.

## Reaction sequence 1 (genes listed for only part of it)
1. 4-Hydroxybenzoate + all-trans-Polyprenyl diphosphate => 4-Hydroxy-3-polyprenylbenzoate. all-trans-Polyprenyl diphosphate + 4-Hydroxybenzoate <=> 4-Hydroxy-3-polyprenylbenzoate + Diphosphate (R05000, EC 2.5.1.39). Catalysed by 4-hydroxybenzoate polyprenyltransferase: COQ2 (104278157).
2. 4-Hydroxy-3-polyprenylbenzoate => 3,4-Dihydroxy-5-polyprenylbenzoate. 4-Hydroxy-3-polyprenylbenzoate + 2 Reduced [2Fe-2S] ferredoxin + Oxygen + 2 H+ <=> 3,4-Dihydroxy-5-polyprenylbenzoate + 2 Oxidized [2Fe-2S] ferredoxin + H2O (R08770, EC 1.14.15.45). Catalysed by 4-hydroxy-3-polyprenylbenzoate 5-hydroxylase / 2-methoxy-6-polyprenylphenol 4-hydroxylase: COQ6 (104271844).
3. 3,4-Dihydroxy-5-polyprenylbenzoate => 3-Methoxy-4-hydroxy-5-polyprenylbenzoate. 3,4-Dihydroxy-5-polyprenylbenzoate + S-Adenosyl-L-methionine <=> 3-Methoxy-4-hydroxy-5-polyprenylbenzoate + S-Adenosyl-L-homocysteine (R08771, EC 2.1.1.114). Catalysed by polyprenyldihydroxybenzoate methyltransferase / 3-demethylubiquinol 3-O-methyltransferase: COQ3 (104271130).
4. 3-Methoxy-4-hydroxy-5-polyprenylbenzoate => 2-Polyprenyl-6-methoxyphenol. 3-Methoxy-4-hydroxy-5-polyprenylbenzoate <=> 2-Polyprenyl-6-methoxyphenol + CO2 (R08772, EC 4.1.1.130). Catalysed by 4-hydroxy-3-methoxy-5-polyprenylbenzoate decarboxylase: COQ4 (104280286).
5. 2-Polyprenyl-6-methoxyphenol => 2-Methoxy-6-all-trans-polyprenyl-1,4-benzoquinol. 2-Polyprenyl-6-methoxyphenol + 2 Reduced [2Fe-2S] ferredoxin + Oxygen + 2 H+ <=> 2-Methoxy-6-all-trans-polyprenyl-1,4-benzoquinol + 2 Oxidized [2Fe-2S] ferredoxin + H2O (R13426, EC 1.14.15.46). Catalysed by 4-hydroxy-3-polyprenylbenzoate 5-hydroxylase / 2-methoxy-6-polyprenylphenol 4-hydroxylase: COQ6.
6. 2-Methoxy-6-all-trans-polyprenyl-1,4-benzoquinol => 5-Methoxy-2-methyl-3-(all-trans-polyprenyl)benzene-1,4-diol. S-Adenosyl-L-methionine + 2-Methoxy-6-all-trans-polyprenyl-1,4-benzoquinol <=> S-Adenosyl-L-homocysteine + 5-Methoxy-2-methyl-3-(all-trans-polyprenyl)benzene-1,4-diol (R09737, EC 2.1.1.201). Catalysed by 2-methoxy-6-polyprenyl-1,4-benzoquinol methylase: COQ5 (104272211).
7. 5-Methoxy-2-methyl-3-(all-trans-polyprenyl)benzene-1,4-diol <=> 2-Polyprenyl-3-methyl-6-methoxy-1,4-benzoquinone. Reaction R13456. No gene is listed for this step.
8. 2-Polyprenyl-3-methyl-6-methoxy-1,4-benzoquinone => 2-Polyprenyl-3-methyl-5-hydroxy-6-methoxy-1,4-benzoquinone. 2-Polyprenyl-3-methyl-6-methoxy-1,4-benzoquinone + NADH + Oxygen <=> 2-Polyprenyl-3-methyl-5-hydroxy-6-methoxy-1,4-benzoquinone + NAD+ + H2O (R13408, EC 1.14.13.253). Catalysed by 3-demethoxyubiquinone 3-hydroxylase (NADH): COQ7 (104268060).
9. 2-Polyprenyl-3-methyl-5-hydroxy-6-methoxy-1,4-benzoquinone <=> Ubiquinone. 2-Polyprenyl-3-methyl-5-hydroxy-6-methoxy-1,4-benzoquinone + S-Adenosyl-L-methionine <=> Ubiquinone + S-Adenosyl-L-homocysteine (R08781, EC 2.1.1.64). Catalysed by polyprenyldihydroxybenzoate methyltransferase / 3-demethylubiquinol 3-O-methyltransferase: COQ3.

## Further reactions
* 5-Methoxy-2-methyl-3-(all-trans-polyprenyl)benzene-1,4-diol => 3-Demethylubiquinol. 5-Methoxy-2-methyl-3-(all-trans-polyprenyl)benzene-1,4-diol + Reduced acceptor + Oxygen <=> 3-Demethylubiquinol + Acceptor + H2O (R12067, EC 1.14.99.60). Catalysed by 3-demethoxyubiquinol 3-hydroxylase: COQ7.
* Vitamin K1 epoxide => Phylloquinone. Phylloquinone + Oxidized dithiothreitol + H2O <=> Vitamin K1 epoxide + Dithiothreitol (R03511, EC 1.17.4.4). Catalysed by vitamin-K-epoxide reductase (warfarin-sensitive): VKORC1L1 (104269803).
* Links 2-Polyprenyl-3-methyl-6-methoxy-1,4-benzoquinone and 2-Polyprenyl-3-methyl-5-hydroxy-6-methoxy-1,4-benzoquinone. 2-Polyprenyl-3-methyl-6-methoxy-1,4-benzoquinone + Reduced acceptor + Oxygen <=> 2-Polyprenyl-3-methyl-5-hydroxy-6-methoxy-1,4-benzoquinone + Acceptor + H2O (R08775, EC 1.14.13.-). Catalysed by 3-demethoxyubiquinol 3-hydroxylase: COQ7.
* 2,3-Epoxymenaquinone => Menaquinone. 2,3-Epoxymenaquinone + Dithiothreitol <=> Menaquinone + Oxidized dithiothreitol + H2O (R09992, EC 1.17.4.4). Catalysed by vitamin-K-epoxide reductase (warfarin-sensitive): VKORC1L1.
* L-Tyrosine => 3-(4-Hydroxyphenyl)pyruvate. L-Tyrosine + 2-Oxoglutarate <=> 3-(4-Hydroxyphenyl)pyruvate + L-Glutamate (R00734, EC 2.6.1.5). Catalysed by tyrosine aminotransferase: TAT (104280432).
* 3-(4-Hydroxyphenyl)pyruvate => Homogentisate. 3-(4-Hydroxyphenyl)pyruvate + Oxygen <=> Homogentisate + CO2 (R02521, EC 1.13.11.27). Catalysed by 4-hydroxyphenylpyruvate dioxygenase: HPD (104281141).
* 2-Hexaprenyl-3-methyl-5-hydroxy-6-methoxy-1,4-benzoquinone => Ubiquinone. 2-Hexaprenyl-3-methyl-5-hydroxy-6-methoxy-1,4-benzoquinone + S-Adenosyl-L-methionine <=> Ubiquinone-6 + S-Adenosyl-L-homocysteine (R02175, EC 2.1.1.64). Catalysed by polyprenyldihydroxybenzoate methyltransferase / 3-demethylubiquinol 3-O-methyltransferase: COQ3.
* S-Adenosyl-L-methionine + 3-Demethylubiquinone-9 <=> S-Adenosyl-L-homocysteine + Ubiquinone-9 (R07235, EC 2.1.1.64). Catalysed by polyprenyldihydroxybenzoate methyltransferase / 3-demethylubiquinol 3-O-methyltransferase: COQ3.
* 2-Polyprenyl-6-methoxyphenol + Oxygen <=> 2-Polyprenyl-6-methoxy-1,4-benzoquinone + H2O (R08773, EC 1.14.13.-). Catalysed by 4-hydroxy-3-polyprenylbenzoate 5-hydroxylase / 2-methoxy-6-polyprenylphenol 4-hydroxylase: COQ6.
* 2-Polyprenyl-6-methoxy-1,4-benzoquinone + S-Adenosyl-L-methionine <=> 2-Polyprenyl-3-methyl-6-methoxy-1,4-benzoquinone + S-Adenosyl-L-homocysteine (R08774). Catalysed by 2-methoxy-6-polyprenyl-1,4-benzoquinol methylase: COQ5.

## Compounds on the reference map, across all species
L-Tyrosine; 4-Hydroxybenzoate; p-Coumaroyl-CoA; Chorismate; Geranyl diphosphate; Geranylgeranyl diphosphate; Ubiquinol; Ubiquinone; trans-Cinnamate; Homogentisate; 4-Coumarate; Menaquinone; Isochorismate; 3-(4-Hydroxyphenyl)pyruvate; Phylloquinone; alpha-Tocopherol; gamma-Tocopherol; 2-Succinylbenzoate; 4-Hydroxybenzoyl-CoA; 2-Succinylbenzoyl-CoA; Phylloquinol; 1,4-Dihydroxy-2-naphthoate; (R)-3-(4-Hydroxyphenyl)lactate; 4-(beta-D-Glucosyloxy)benzoate; all-trans-Nonaprenyl diphosphate; Phytyl diphosphate; 2-Polyprenylphenol; (1R,6R)-6-Hydroxy-2-succinylcyclohexa-2,4-diene-1-carboxylate; Menaquinol; all-trans-Polyprenyl diphosphate; 4-Hydroxy-3-polyprenylbenzoate; Vitamin K1 epoxide; Spirodilactone; Geranylhydroquinone; 2-Phytyl-1,4-naphthoquinone; delta-Tocopherol; beta-Tocopherol; alpha-Tocotrienol; beta-Tocotrienol; gamma-Tocotrienol; delta-Tocotrienol; 1,4-Dihydroxy-2-naphthoyl-CoA; 2-Methyl-6-phytylquinol; 2,3-Dimethyl-5-phytylquinol; 2-Succinyl-5-enolpyruvyl-6-hydroxy-3-cyclohexene-1-carboxylate; Plastoquinol-9; Futalosine; Dehypoxanthine futalosine; Cyclic dehypoxanthine futalosine; 1,4-Dihydroxy-6-naphthoate; Shikonin; 2-Polyprenyl-6-hydroxyphenol; 2-Polyprenyl-6-methoxyphenol; 3,4-Dihydroxy-5-polyprenylbenzoate; 3-Methoxy-4-hydroxy-5-polyprenylbenzoate; 2-Polyprenyl-3-methyl-6-methoxy-1,4-benzoquinone; 2-Polyprenyl-3-methyl-5-hydroxy-6-methoxy-1,4-benzoquinone; 2-Methyl-6-solanyl-1,4-benzoquinol; Geranyl-hydroxybenzoate; 3''-Hydroxy-geranylhydroquinone; Deoxyshikonin; Dihydroechinofuran; Dihydroshikonofuran; Demethylmenaquinol; 2-Methoxy-6-all-trans-polyprenyl-1,4-benzoquinol; 5-Methoxy-2-methyl-3-(all-trans-polyprenyl)benzene-1,4-diol; 2,3-Epoxymenaquinone; 6-Geranylgeranyl-2-methylbenzene-1,4-diol; 6-Geranylgeranyl-2,3-dimethylbenzene-1,4-diol; 3-[(1-Carboxyvinyl)oxy]benzoate; 6-Amino-6-deoxyfutalosine; Demethylphylloquinol; 3-Demethylubiquinol; 2-Carboxy-1,4-naphthoquinone

Name of this pathway: Ubiquinone and other terpenoid-quinone biosynthesis - Apaloderma vittatum (bar-tailed trogon)
KEGG pathway avit00130
Class: Metabolism > Metabolism of cofactors and vitamins

Ubiquinone (UQ), also called coenzyme Q, and plastoquinone (PQ) are electron carriers in oxidative phosphorylation and photosynthesis, respectively. The quinoid nucleus of ubiquinone is derived from the shikimate pathway; 4-hydroxybenzoate is directly formed from chorismate in bacteria, while it can be formed from either chorismate or tyrosine in yeast. The following biosynthesis of terpenoid moiety involves reactions of prenylation, decarboxylation, and three hydroxylations alternating with three methylations. The order of these reactions are somewhat different between bacteria and yeast. Phylloquinone (vitamin K1), menaquinone (vitamin K2), and tocopherol (vitamin E) are fat-soluble vitamins. Phylloquinone is a compound present in all photosynthetic plants serving as a cofactor for photosystem I-mediated electron transport. Menaquinone is an obligatory component of the electron-transfer pathway in bacteria.

## Modules complete in this genome
* Ubiquinone biosynthesis, eukaryotes, 4-hydroxybenzoate + polyprenyl-PP => ubiquinone (M00128)

## Related pathways
* Oxidative phosphorylation; Phenylalanine, tyrosine and tryptophan biosynthesis; Terpenoid backbone biosynthesis
